tRNA modification in Enterococcus faecalis V583

Genome GCF_000007785.1 (Bacilli); 34 of 67 orthologous groups present.

- DusA, tRNA-dihydrouridine synthase (COG0042; EC 1.3.1.91): EF_RS01215 (WP_002356263.1, 332 aa), EF_RS15170 (WP_010706765.1, 324 aa)
- MiaA, tRNA A37 N6-isopentenylltransferase MiaA (COG0324; EC 2.5.1.75): EF_RS10325 (WP_002366931.1, 309 aa)
- TsaB, tRNA A37 threonylcarbamoyladenosine modification protein TsaB (COG1214): EF_RS11760 (WP_002356660.1, 239 aa)
- TsaC, tRNA A37 threonylcarbamoyladenosine synthetase subunit TsaC/SUA5/YrdC (COG0009; EC 2.7.7.87): EF_RS12125 (WP_002356622.1, 340 aa)
- TsaD, tRNA A37 threonylcarbamoyltransferase TsaD (COG0533; EC 2.3.1.234): EF_RS11745 (WP_002370457.1, 348 aa)
- TsaE, tRNA A37 threonylcarbamoyladenosine biosynthesis protein TsaE (COG0802): EF_RS04520 (WP_002387026.1, 164 aa)
- TrmB, tRNA G46 N7-methylase TrmB (COG0220; EC 2.1.1.33): EF_RS03325 (WP_002371476.1, 214 aa)
- TrmD, tRNA G37 N-methylase TrmD (COG0336; EC 2.1.1.228): EF_RS09110 (WP_002381776.1, 246 aa)
- MnmA, tRNA U34 2-thiouridine synthase MnmA/TrmU, contains the PP-loop ATPase domain (COG0482; EC 2.8.1.13): EF_RS09875 (WP_002362075.1, 374 aa)
- MnmE, tRNA U34 5-carboxymethylaminomethyl modifying GTPase MnmE/TrmE (COG0486): EF_RS15685 (WP_002379284.1, 465 aa)
- MnmG, tRNA U34 5-carboxymethylaminomethyl modifying enzyme MnmG/GidA (COG0445): EF_RS15680 (WP_002355988.1, 632 aa)
- PcnB, tRNA nucleotidyltransferase/poly(A) polymerase (COG0617; EC 2.7.7.72): EF_RS07510 (WP_002365655.1, 406 aa)
- QueA, S-adenosylmethionine:tRNA-ribosyltransferase-isomerase (queuine synthetase) (COG0809; EC 2.4.99.17): EF_RS04130 (WP_002355747.1, 343 aa)
- QueE, 7-carboxy-7-deazaguanine synthase NrdG/QueE (COG0602; EC:4.3.99.3): EF_RS13040 (WP_002356379.1, 198 aa)
- QueG, Epoxyqueuosine reductase QueG (queuosine biosynthesis) (COG1600; EC 1.17.99.6): EF_RS07610 (WP_002382325.1, 389 aa)
- SpoU, tRNA G18 (ribose-2'-O)-methylase SpoU (COG0566; EC 2.1.1.34): EF_RS00215 (WP_002387444.1, 282 aa), EF_RS11415 (WP_002356757.1, 258 aa)
- TadA, tRNA(Arg) A34 adenosine deaminase TadA (COG0590; EC 3.5.4.33): EF_RS10550 (WP_002362126.1, 173 aa)
- RluF, tRNA(Tyr)-35 pseudouridylate synthase RluF (COG1187): EF_RS03220 (WP_002355501.1, 244 aa), EF_RS03915 (WP_002361308.1, 260 aa), EF_RS07425 (WP_002357624.1, 238 aa)
- Tgt, Queuine/archaeosine tRNA-ribosyltransferase (COG0343; EC 2.4.2.29): EF_RS04255 (WP_002355772.1, 381 aa)
- TilS, tRNA(Ile)-lysidine synthase TilS/MesJ or tRNA-C32 2-thiocytidine synthase TtcA (COG0037; EC 6.3.4.19;EC 2.8.1.-): EF_RS01195 (WP_002383881.1, 497 aa)
- TmcAL, tRNA(Met) C34-N4-acetylcytidine synthase TmcAL (COG1323; EC 6.3.4.-): EF_RS13570 (WP_002362361.1, 395 aa)
- Trm4, tRNA-C34 or C48 C5-methylase Trm4/Trm9 (COG0144; EC:2.1.1.229;EC 2.1.1.-): EF_RS14790 (WP_002378969.1, 459 aa)
- TrmA, tRNA/tmRNA/rRNA uracil-C5-methylase, TrmA/RlmC/RlmD family (COG2265; EC 2.1.1.35;EC 2.1.1.189;EC 2.1.1.190): EF_RS03495 (WP_002361260.1, 457 aa), EF_RS12830 (WP_002379757.1, 456 aa)
- TrmFO, Folate-dependent tRNA-U54 methylase TrmFO/GidA (COG1206; EC 2.1.1.74): EF_RS07925 (WP_002357486.1, 435 aa)
- Dcm, tRNA-C38 C5-methylase DNMT2/TRDMT1 (COG0270; EC 2.1.1.204): EF_RS11165 (WP_002387062.1, 380 aa)
- CmoM, tRNA-U34 5-carboxymethoxyuridine methylase CmoM (COG2227; EC:2.1.1.-): EF_RS10420 (WP_002383762.1, 1047 aa)
- TapT, tRNA-U47 aminocarboxypropyltransferase TapT (COG1187; EC:2.5.1.25): EF_RS03220 (WP_002355501.1, 244 aa), EF_RS03915 (WP_002361308.1, 260 aa), EF_RS07425 (WP_002357624.1, 238 aa)
- TrmK, tRNA-A22 N1-methylase (COG2384; EC 2.1.1.217): EF_RS06665 (WP_002382286.1, 258 aa)
- TrmL, tRNA(Leu) C34 or U34 (ribose-2'-O)-methylase TrmL, contains SPOUT domain (COG0219; EC 2.1.1.207): EF_RS12635 (WP_010774238.1, 168 aa)
- TrmN6, tRNA1(Val) A37 N6-methylase TrmN6 (COG4123; EC 2.1.1.223): EF_RS12765 (WP_002356457.1, 244 aa)
- TrmR, tRNA 5-hydroxyU34 O-methylase TrmR/YrrM (COG4122; EC 2.1.1.-): EF_RS12975 (WP_010706832.1, 229 aa)
- Trm14, tRNA-G6 N2-methylase Trm14 (COG0116; EC 2.1.1.256): EF_RS05570 (WP_002357989.1, 387 aa)
- TruA, tRNA-U38,U39,U40 pseudouridine synthase TruA (COG0101; EC 5.4.99.12): EF_RS01095 (WP_002370657.1, 249 aa), EF_RS14310 (WP_002355033.1, 246 aa)
- TruB, tRNA-U55 pseudouridine synthase TruB (COG0130; EC 5.4.99.25): EF_RS06235 (WP_002416120.1, 306 aa)
Not found in this genome: MiaB (COG0621), MiaE (COG4445), TcdA (COG1179), Bud32 (COG3642), Pcc1 (COG2892), Trm11 (COG1041), MnmC (COG4121), QueC (COG0603), QueD (COG0720), QueFC (COG0780), CCA1 (COG1746), Cgi121 (COG1617), Gcd14 (COG2519), Pus10 (COG1258), SEN2 (COG1676), SelU (COG2603), Tan1 (COG1818), Thg1 (COG4021), TiaS (COG1571), TmcA (COG1444), Trl1 (COG5324), Trm5 (COG2520), Trm7 (COG0293), TrmJ (COG0565), CmoB (COG0500), TrmO (COG1720), TrmY (COG1901), Trm1 (COG1867), Trm10 (COG2419), TruD (COG0585), Tyw1 (COG0731), Tyw3 (COG1590),  (COG2117)
